Organism: Oryza officinalis

Inferred computationally, by protein orthology, from the curated rice pathway; names of forms and residue numbers follow that pathway's proteins.

Steps in order:

Step 1. Branched-chain amino acid aminotransferase
Equation: 2OG + L-Val => KIV + L-Glu
Location: cytosol
Enzyme or catalyst: Homologues of aminotransferase domain containing protein (LOC_OS04G47190.1), branched-chain-amino-acid:2-oxoglutarate transaminase activity (EC 2.6.1.42)
Where:
  2OG = 2-oxoglutarate(2-)
  L-Val = L-valine zwitterion
  KIV = 3-methyl-2-oxobutanoate
  L-Glu = L-glutamate(1-)
  Homologues of aminotransferase domain containing protein (LOC_OS04G47190.1) = any of OfLcomp17349_c0_seq1, OfLcomp17349_c0_seq2, OfLcomp17349_c0_seq4, OfLcomp12336_c0_seq2, OfLcomp12336_c0_seq1, OfLcomp17349_c0_seq3
Follows, from another pathway: dihydroxy-acid dehydratase
Followed by: step 2

Step 2. 3-methyl-2-oxobutanoate hydroxymethyltransferase
Equation: 5,10-methylene-THF + KIV + H2O => 2-dehydropantoate + THF
Location: cytosol
Enzyme or catalyst: OfLcomp14234_c0_seq1, 3-methyl-2-oxobutanoate hydroxymethyltransferase activity (EC 2.1.2.11)
Where:
  5,10-methylene-THF = (6R)-5,10-methylenetetrahydrofolic acid
  2-dehydropantoate = 2-dehydropantoic acid
  THF = (6S)-5,6,7,8-tetrahydrofolate(2-)
Followed by: step 3

Step 3. 2-dehydropantoate 2-reductase
Equation: 2-dehydropantoate + NADPH + H+ => L-pantoate + NADP+
Location: cytosol
Enzyme or catalyst: Homologues of glycerol-3-phosphate dehydrogenase (LOC_OS07G12640.1), 2-dehydropantoate 2-reductase activity (EC 1.1.1.169)
Where:
  L-pantoate = (R)-pantoate
  Homologues of glycerol-3-phosphate dehydrogenase (LOC_OS07G12640.1) = any of OfLcomp14543_c0_seq1, OfLcomp14543_c0_seq3, OfLcomp14543_c0_seq4
Followed by: step 4

Step 4. Pantoate--beta-alanine ligase
Equation: L-pantoate + b-Ala + ATP => PanK + PPi + AMP
Location: cytosol
Enzyme or catalyst: Homologues of pantoate--beta-alanine ligase (LOC_OS03G63490.1), pantoate-beta-alanine ligase activity (EC 6.3.2.1)
Where:
  b-Ala = beta-alanine zwitterion
  PanK = (R)-pantothenate
  Homologues of pantoate--beta-alanine ligase (LOC_OS03G63490.1) = any of OfLcomp14473_c0_seq1, OfLcomp14473_c0_seq2
Leads on, in another pathway, to: Pantothenate kinase

Members (12): OfLcomp12336_c0_seq1, OfLcomp12336_c0_seq2, OfLcomp14234_c0_seq1, OfLcomp14473_c0_seq1, OfLcomp14473_c0_seq2, OfLcomp14543_c0_seq1, OfLcomp14543_c0_seq3, OfLcomp14543_c0_seq4, OfLcomp17349_c0_seq1, OfLcomp17349_c0_seq2, OfLcomp17349_c0_seq3, OfLcomp17349_c0_seq4

These steps make up the pathway: Pantothenate biosynthesis II
Plant Reactome R-OOF-1119544; GO: pantothenate biosynthetic process (GO:0015940)

Part of: Cofactor biosyntheses